Organism: Secale cereale
Source: MapMan bin assignment (PLAZA 5.0)

Genes assigned to this bin (22):
GWHGASIY039298, GWHGASIY029142, GWHGASIY042149, GWHGASIY037862, GWHGASIY028663, GWHGASIY028200, GWHGASIY038920, GWHGASIY001394, GWHGASIY028181, GWHGASIY000452, GWHGASIY001390, GWHGASIY017478, GWHGASIY039129, GWHGASIY000459, GWHGASIY014879, GWHGASIY028863, GWHGASIY014862, GWHGASIY015741, GWHGASIY028862, GWHGASIY028662, GWHGASIY010695, GWHGASIY017471

MapMan bin: RNA processing > RNA modification > mRNA methylation > N6-methyladenosine methylation reading > methylation reader (ECT)
Identifier: 16.5.8.2.1
Parent bin: RNA processing > RNA modification > mRNA methylation > N6-methyladenosine methylation reading
